One subsystem of Gut microbiome atlas model msp_1253, a genome-scale metabolic model of unclassified Clostridiales 2 (metagenomic species pangenome msp_1253): 12 reactions.
The model file names no subsystems; reactions are grouped by the subsystem or pathway that their identifiers have in BiGG, VMH, KEGG or MetaCyc, so a group may be only a fragment of its pathway.

1. L-Serine hydro-lyase (adding indoleglycerol-phosphate), EC 4.2.1.20
   L-Serine + indol → H2O + L-Tryptophan  (cytosol)

2. Phosphoenolpyruvate:D-erythrose-4-phosphate, EC 2.5.1.54, 4.1.2.15
   H2O + Phosphoenolpyruvate + D-Erythrose4-phosphate → Phosphate + H+ + DAHP  (cytosol)

3. 2-Dehydro-3-deoxy-D-arabino-heptonate 7-phosphate phosphate-lyase, EC 4.2.3.4, 4.6.1.3
   DAHP → Phosphate + H+ + 5-Dehydroquinate  (cytosol)

4. 3-Dehydroquinate hydro-lyase, EC 4.2.1.10
   5-Dehydroquinate → H2O + 3-Dehydroshikimate  (cytosol)

5. Shikimate:NADP+ 5-oxidoreductase, EC 1.1.1.25, 1.1.1.282
   NADP + Shikimate ⇌ NADPH + H+ + 3-Dehydroshikimate  (cytosol)

6. (1S,2R)-1-C-(indol-3-yl)glycerol 3-phosphate, EC 4.1.2.8, 4.2.1.20
   Glyceraldehyde3-phosphate + indol → Indoleglycerol phosphate  (cytosol)

7. ATP:shikimate 3-phosphotransferase, EC 2.7.1.71
   ATP + Shikimate → ADP + 3-phosphoshikimate  (cytosol)

8. Phosphoenolpyruvate:3-phosphoshikimate, EC 2.5.1.19
   Phosphoenolpyruvate + 3-phosphoshikimate ⇌ Phosphate + H+ + 5-O--1-Carboxyvinyl-3-phosphoshikimate  (cytosol)

9. 5-O-(1-Carboxyvinyl)-3-phosphoshikimate phosphate-lyase, EC 4.2.3.5
   5-O--1-Carboxyvinyl-3-phosphoshikimate → Phosphate + H+ + Chorismate  (cytosol)

10. Chorismate pyruvatemutase, EC 5.4.99.5
   Chorismate → Prephenate  (cytosol)

11. Prephenate:NAD+ oxidoreductase(decarboxylating), EC 1.3.1.12, 1.3.1.43, 1.3.1.52
   NAD + Prephenate → NADH + CO2 + p-hydroxyphenylpyruvate  (cytosol)

12. 1-(2-Carboxyphenylamino)-1-deoxy-D-ribulose-5-phosphate, EC 4.1.1.48
   H+ + 1-(2-carboxyphenylamino)-1-deoxyribulose 5-phosphate → H2O + CO2 + Indoleglycerol phosphate  (cytosol)

Subsystem: Phenylalanine, tyrosine and tryptophan biosynthesis